A KEGG organism pathway
Organism: Staphylococcus debuckii (Prokaryotes > Bacteria > Bacilli > Staphylococcus)
The steps and any description are KEGG's general ones. This genome's genes are matched to them by orthology.

Reaction sequence 1
Step 1: L-Methionine => S-Adenosyl-L-methionine. Orthophosphate + Diphosphate + S-Adenosyl-L-methionine <=> ATP + L-Methionine + H2O (R00177, EC 2.5.1.6). Catalysed by S-adenosylmethionine synthetase: CNQ82_08730.
Step 2: S-Adenosyl-L-methionine <=> S-Adenosyl-L-homocysteine (R10404, EC 2.1.1.-). Catalysed by putative AdoMet-dependent methyltransferase: CNQ82_08825.
Step 3: S-Adenosyl-L-homocysteine => S-Ribosyl-L-homocysteine. S-Adenosyl-L-homocysteine + H2O <=> S-Ribosyl-L-homocysteine + Adenine (R00194, EC 3.2.2.9). Catalysed by adenosylhomocysteine nucleosidase: CNQ82_07935.
Step 4: S-Ribosyl-L-homocysteine => L-Homocysteine. S-Ribosyl-L-homocysteine <=> (S)-4,5-Dihydroxypentane-2,3-dione + L-Homocysteine (R01291, EC 4.4.1.21). Catalysed by S-ribosylhomocysteine lyase: CNQ82_10105.
Step 5: L-Homocysteine => L-Cystathionine. O-Acetyl-L-serine + L-Homocysteine <=> L-Cystathionine + Acetate (R10305, EC 2.5.1.134). Catalysed by cystathionine beta-synthase (O-acetyl-L-serine): CNQ82_00635.
Step 6: L-Cystathionine <=> L-Cysteine. L-Cystathionine + H2O <=> L-Cysteine + Ammonia + 2-Oxobutanoate (R01001, EC 4.4.1.1). Catalysed by cystathionine gamma-lyase / homocysteine desulfhydrase: CNQ82_00630.

Reaction sequence 2
Step 1: L-Serine <=> O-Acetyl-L-serine. L-Serine + Acetyl-CoA <=> O-Acetyl-L-serine + CoA (R00586, EC 2.3.1.30). Catalysed by serine O-acetyltransferase: cysE (CNQ82_00080), cysE (CNQ82_13045).
Step 2: O-Acetyl-L-serine + Hydrogen sulfide => L-Cysteine. O-Acetyl-L-serine + Hydrogen sulfide <=> L-Cysteine + Acetate (R00897, EC 2.5.1.47). Catalysed by cysteine synthase: cysK (CNQ82_00265).

Reaction sequence 3 (genes listed for only part of it)
Step 1: L-Aspartate => 4-Phospho-L-aspartate. ATP + L-Aspartate <=> ADP + 4-Phospho-L-aspartate (R00480, EC 2.7.2.4). Catalysed by aspartate kinase: CNQ82_06685, CNQ82_07015.
Step 2: 4-Phospho-L-aspartate => L-Aspartate 4-semialdehyde. L-Aspartate 4-semialdehyde + Orthophosphate + NADP+ <=> 4-Phospho-L-aspartate + NADPH + H+ (R02291, EC 1.2.1.11). Catalysed by aspartate-semialdehyde dehydrogenase: CNQ82_07020.
Step 3: L-Aspartate 4-semialdehyde <=> L-Homoserine. L-Homoserine + NAD+ <=> L-Aspartate 4-semialdehyde + NADH + H+ (R01773, EC 1.1.1.3). Catalysed by homoserine dehydrogenase: CNQ82_06690. Alternatively: L-Homoserine + NADP+ <=> L-Aspartate 4-semialdehyde + NADPH + H+ (R01775, EC 1.1.1.3). Catalysed by homoserine dehydrogenase: CNQ82_06690.
Step 4: L-Homoserine <=> O-Succinyl-L-homoserine. Succinyl-CoA + L-Homoserine <=> CoA + O-Succinyl-L-homoserine (R01777, EC 2.3.1.46). Catalysed by homoserine O-succinyltransferase/O-acetyltransferase: CNQ82_06860.
Step 5: O-Succinyl-L-homoserine => L-Cystathionine. Reaction R03260. No gene is listed for this step.
Step 6: From the product of step 3: L-Homoserine => O-Phospho-L-homoserine. ATP + L-Homoserine <=> ADP + O-Phospho-L-homoserine (R01771, EC 2.7.1.39). Catalysed by homoserine kinase: CNQ82_06700.
Step 7: O-Phospho-L-homoserine => L-Cystathionine. Reaction R13363. No gene is listed for this step.
Step 8: L-Cystathionine => L-Homocysteine. L-Cystathionine + H2O <=> L-Homocysteine + Ammonia + Pyruvate (R01286, EC 4.4.1.13). Catalysed by cysteine-S-conjugate beta-lyase: CNQ82_00950.
Step 9: L-Homocysteine => L-Methionine. 5-Methyltetrahydrofolate + L-Homocysteine <=> Tetrahydrofolate + L-Methionine (R00946, EC 2.1.1.13). Catalysed by methionine synthase / methylenetetrahydrofolate reductase (NADH): CNQ82_00955. Alternatively: 5-Methyltetrahydropteroyltri-L-glutamate + L-Homocysteine <=> Tetrahydropteroyltri-L-glutamate + L-Methionine (R04405, EC 2.1.1.14). Catalysed by 5-methyltetrahydropteroyltriglutamate--homocysteine methyltransferase: metE (CNQ82_00960).

Further reactions
* 5'-Methylthioadenosine => 5-Methylthio-D-ribose. 5'-Methylthioadenosine + H2O <=> Adenine + 5-Methylthio-D-ribose (R01401, EC 3.2.2.9). Catalysed by adenosylhomocysteine nucleosidase: CNQ82_07935.
* 5'-Methylthioadenosine => S-Methyl-5-thio-D-ribose 1-phosphate. 5'-Methylthioadenosine + Orthophosphate <=> Adenine + S-Methyl-5-thio-D-ribose 1-phosphate (R01402, EC 2.4.2.28). Catalysed by purine-nucleoside/S-methyl-5'-thioadenosine phosphorylase / adenosine deaminase: pgeF (CNQ82_05830).
* 4-Methylthio-2-oxobutanoic acid <=> L-Methionine. L-Glutamine + 4-Methylthio-2-oxobutanoic acid <=> 2-Oxoglutaramate + L-Methionine (R12507, EC 2.6.1.117). Catalysed by L-glutamine---4-(methylsulfanyl)-2-oxobutanoate aminotransferase: CNQ82_00970.
* Methanethiol => L-Methionine. O-Acetyl-L-homoserine + Methanethiol <=> L-Methionine + Acetate (R00651, EC 2.5.1.49). Catalysed by O-acetylhomoserine (thiol)-lyase: CNQ82_06855.
* L-Homoserine => O-Acetyl-L-homoserine. Acetyl-CoA + L-Homoserine <=> CoA + O-Acetyl-L-homoserine (R01776, EC 2.3.1.31). Catalysed by homoserine O-succinyltransferase/O-acetyltransferase: CNQ82_06860.
* O-Acetyl-L-homoserine => L-Homocysteine. O-Acetyl-L-homoserine + Hydrogen sulfide <=> L-Homocysteine + Acetate (R01287, EC 2.5.1.49). Catalysed by O-acetylhomoserine (thiol)-lyase: CNQ82_06855.
* O-Acetyl-L-homoserine => L-Homocysteine. O-Acetyl-L-homoserine + Thiosulfate + Thioredoxin + H+ <=> L-Homocysteine + Sulfite + Thioredoxin disulfide + Acetate (R02026). Catalysed by O-acetylhomoserine (thiol)-lyase: CNQ82_06855.
* 2-Oxobutanoate <=> (S)-2-Aminobutanoate. (S)-2-Aminobutanoate + 2-Oxoglutarate <=> 2-Oxobutanoate + L-Glutamate (R10991, EC 2.6.1.42). Catalysed by branched-chain amino acid aminotransferase: CNQ82_12905.
* L-Cysteine <=> Pyruvate. L-Cysteine + H2O <=> Hydrogen sulfide + Pyruvate + Ammonia (R00782, EC 4.4.1.1, 4.4.1.13). Catalysed by cysteine-S-conjugate beta-lyase: CNQ82_00950; cystathionine gamma-lyase / homocysteine desulfhydrase: CNQ82_00630.
* Mercaptopyruvate => 3-Mercaptolactate. 3-Mercaptolactate + NAD+ <=> Mercaptopyruvate + NADH + H+ (R03104, EC 1.1.1.27). Catalysed by L-lactate dehydrogenase: CNQ82_08630, CNQ82_12295.
* L-Cystine => Thiocysteine. L-Cystine + H2O <=> Pyruvate + Ammonia + Thiocysteine (R02408, EC 4.4.1.1, 4.4.1.13). Catalysed by cysteine-S-conjugate beta-lyase: CNQ82_00950; cystathionine gamma-lyase / homocysteine desulfhydrase: CNQ82_00630.
* L-Serine => Dehydroalanine. L-Serine <=> Dehydroalanine + H2O (R00590, EC 4.3.1.17). Catalysed by L-serine dehydratase: sdaAB (CNQ82_06105), sdaAA (CNQ82_06110), sdaAA (CNQ82_11865), sdaAB (CNQ82_11870).
* 3-Phosphonooxypyruvate <=> 3-Phospho-D-glycerate. 3-Phospho-D-glycerate + NAD+ <=> 3-Phosphonooxypyruvate + NADH + H+ (R01513, EC 1.1.1.95). Catalysed by D-3-phosphoglycerate dehydrogenase / 2-oxoglutarate reductase: CNQ82_08450.
* O-Phospho-L-serine => L-Cysteine. O-Phospho-L-serine + Hydrogen sulfide <=> L-Cysteine + Orthophosphate (R07274, EC 2.5.1.47). Catalysed by cysteine synthase: cysK.
* L-Methionine S-oxide => L-Methionine. L-Methionine + Thioredoxin disulfide + H2O <=> L-Methionine S-oxide + Thioredoxin (R02025, EC 1.8.4.14). Catalysed by L-methionine (R)-S-oxide reductase: CNQ82_08420.
* (2R)-3-Sulfolactate <=> 3-Sulfopyruvate. (2R)-3-Sulfolactate + NAD+ <=> 3-Sulfopyruvate + NADH + H+ (R07136, EC 1.1.1.37). Catalysed by malate dehydrogenase: mdh (CNQ82_12340).

The pathway described above: Cysteine and methionine metabolism - Staphylococcus debuckii
KEGG pathway sdb00270
Class: Metabolism > Amino acid metabolism

Cysteine and methionine are sulfur-containing amino acids. Cysteine is synthesized from serine through different pathways in different organism groups. In bacteria and plants, cysteine is converted from serine (via acetylserine) by transfer of hydrogen sulfide. In animals, methionine-derived homocysteine is used as sulfur source and its condensation product with serine (cystathionine) is converted to cysteine. Cysteine is metabolized to pyruvate in multiple routes. Methionine is an essential amino acid, which animals cannot synthesize. In bacteria and plants, methionine is synthesized from aspartate. S-Adenosylmethionine (SAM), synthesized from methionine and ATP, is a methyl group donor in many important transfer reactions including DNA methylation for regulation of gene expression. SAM may also be used to regenerate methionine in the methionine salvage pathway.

Modules complete in this genome
* Cysteine biosynthesis, serine => cysteine (M00021)
* Cysteine biosynthesis, methionine => cysteine (M00609)
